Transferases: transferring one-carbon groups (EC 2.1) in the metabolic network rhea_RICPR of Rickettsia prowazekii (strain Madrid E)

- 16S rRNA (adenine(1518)-N(6)/adenine(1519)-N(6))-dimethyltransferase: adenosine(1518)/adenosine(1519) in 16S rRNA + 4 S-adenosyl-L-methionine <=> N(6)-dimethyladenosine(1518)/N(6)-dimethyladenosine(1519) in 16S rRNA + 4 S-adenosyl-L-homocysteine [generic compartment 1]. Genes: RP672. EC 2.1.1.182
- methionyl-tRNA formyltransferase: N-formyl-L-methionyl-tRNA(fMet) + (6S)-5,6,7,8-tetrahydrofolate <=> L-methionyl-tRNA(fMet) + (6R)-10-formyltetrahydrofolate [generic compartment 1]. Genes: RP209. EC 2.1.2.9
- 2-methoxy-6-polyprenyl-1,4-benzoquinol methylase: a 2-methoxy-6-(all-trans-polyprenyl)benzene-1,4-diol + S-adenosyl-L-methionine <=> a 5-methoxy-2-methyl-3-(all-trans-polyprenyl)benzene-1,4-diol + S-adenosyl-L-homocysteine [generic compartment 1]. Genes: RP680. EC 2.1.1.201
- 2-polyprenyl-6-hydroxyphenol methylase: a 3-(all-trans-polyprenyl)benzene-1,2-diol + S-adenosyl-L-methionine <=> a 2-methoxy-6-(all-trans-polyprenyl)phenol + S-adenosyl-L-homocysteine [generic compartment 1]. Genes: RP622. EC 2.1.1.222
- tRNA (guanine(37)-N(1))-methyltransferase: guanosine(37) in tRNA + S-adenosyl-L-methionine <=> N(1)-methylguanosine(37) in tRNA + S-adenosyl-L-homocysteine [generic compartment 1]. Genes: RP111. EC 2.1.1.228
- demethylmenaquinone methyltransferase: a menaquinol + S-adenosyl-L-homocysteine <=> a 2-demethylmenaquinol + S-adenosyl-L-methionine [generic compartment 1]. Genes: RP680. EC 2.1.1.163
- tRNA (guanine(46)-N(7))-methyltransferase: N(7)-methylguanosine(46) in tRNA + S-adenosyl-L-homocysteine <=> guanosine(46) in tRNA + S-adenosyl-L-methionine [generic compartment 1]. Genes: RP847. EC 2.1.1.33
- 23S rRNA (uridine(2552)-2'-O)-methyltransferase: uridine(2552) in 23S rRNA + S-adenosyl-L-methionine <=> 2'-O-methyluridine(2552) in 23S rRNA + S-adenosyl-L-homocysteine [generic compartment 1]. Genes: RP163. EC 2.1.1.166
- 16S rRNA (guanine(527)-N(7))-methyltransferase: guanosine(527) in 16S rRNA + S-adenosyl-L-methionine <=> N(7)-methylguanosine(527) in 16S rRNA + S-adenosyl-L-homocysteine [generic compartment 1]. Genes: RP057. EC 2.1.1.170
- peptide chain release factor N(5)-glutamine methyltransferase: L-glutaminyl-[peptide chain release factor] + S-adenosyl-L-methionine <=> N(5)-methyl-L-glutaminyl-[peptide chain release factor] + S-adenosyl-L-homocysteine [generic compartment 1]. Genes: RP847. EC 2.1.1.297
- 16S rRNA (uracil(1498)-N(3))-methyltransferase: N(3)-methyluridine(1498) in 16S rRNA + S-adenosyl-L-homocysteine <=> uridine(1498) in 16S rRNA + S-adenosyl-L-methionine [generic compartment 1]. Genes: RP168. EC 2.1.1.193
- 16S rRNA (cytidine(1402)-2'-O)-methyltransferase: 2'-O-methylcytidine(1402) in 16S rRNA + S-adenosyl-L-homocysteine <=> cytidine(1402) in 16S rRNA + S-adenosyl-L-methionine [generic compartment 1]. Genes: RP747. EC 2.1.1.198
- 16S rRNA (cytosine(1402)-N(4))-methyltransferase: cytidine(1402) in 16S rRNA + S-adenosyl-L-methionine <=> N(4)-methylcytidine(1402) in 16S rRNA + S-adenosyl-L-homocysteine [generic compartment 1]. Genes: RP569. EC 2.1.1.199
- 3-demethylubiquinol 3-O-methyltransferase: a 3-demethylubiquinol + S-adenosyl-L-methionine <=> a ubiquinol + S-adenosyl-L-homocysteine [generic compartment 1]. Genes: RP622. EC 2.1.1.64
- glycine hydroxymethyltransferase: (6S)-5,6,7,8-tetrahydrofolate + L-serine <=> (6R)-5,10-methylene-5,6,7,8-tetrahydrofolate + glycine + H2O [generic compartment 1]. Genes: RP743. EC 2.1.2.1
- thymidylate synthase (FAD): (6S)-5,6,7,8-tetrahydrofolate + NADP(+) + dTMP <=> (6R)-5,10-methylene-5,6,7,8-tetrahydrofolate + NADPH + H(+) + dUMP [generic compartment 1]. Genes: RP301. EC 2.1.1.148
